Terpenoid backbone biosynthesis - Halocella sp. SP3-1
KEGG pathway hals00900
Organism: Halocella sp. SP3-1 (Prokaryotes > Bacteria > Clostridia > Halocella)
Derived from the reference map by orthology, which does not show that the pathway is active here.
Class: Metabolism > Metabolism of terpenoids and polyketides

[C5 isoprenoid biosynthesis, non-mevalonate pathway (module M00096, partly present)]
1) D-Glyceraldehyde 3-phosphate + Pyruvate <=> 1-Deoxy-D-xylulose 5-phosphate. Pyruvate + D-Glyceraldehyde 3-phosphate <=> 1-Deoxy-D-xylulose 5-phosphate + CO2 (R05636, EC 2.2.1.7). Catalysed by 1-deoxy-D-xylulose-5-phosphate synthase: dxs (D7D81_14180).
2) 1-Deoxy-D-xylulose 5-phosphate => 2-C-Methyl-D-erythritol 4-phosphate. 2-C-Methyl-D-erythritol 4-phosphate + NADP+ <=> 1-Deoxy-D-xylulose 5-phosphate + NADPH + H+ (R05688, EC 1.1.1.267). Catalysed by 1-deoxy-D-xylulose-5-phosphate reductoisomerase: D7D81_13660.
3) 2-C-Methyl-D-erythritol 4-phosphate => 4-(Cytidine 5'-diphospho)-2-C-methyl-D-erythritol. 2-C-Methyl-D-erythritol 4-phosphate + CTP <=> 4-(Cytidine 5'-diphospho)-2-C-methyl-D-erythritol + Diphosphate (R05633, EC 2.7.7.60). Catalysed by 2-C-methyl-D-erythritol 4-phosphate cytidylyltransferase: ispD (D7D81_19305).
4) 4-(Cytidine 5'-diphospho)-2-C-methyl-D-erythritol => 2-Phospho-4-(cytidine 5'-diphospho)-2-C-methyl-D-erythritol. 4-(Cytidine 5'-diphospho)-2-C-methyl-D-erythritol + ATP <=> 2-Phospho-4-(cytidine 5'-diphospho)-2-C-methyl-D-erythritol + ADP (R05634, EC 2.7.1.148). Catalysed by 4-diphosphocytidyl-2-C-methyl-D-erythritol kinase: D7D81_00575.
5) 2-Phospho-4-(cytidine 5'-diphospho)-2-C-methyl-D-erythritol => 2-C-Methyl-D-erythritol 2,4-cyclodiphosphate. 2-Phospho-4-(cytidine 5'-diphospho)-2-C-methyl-D-erythritol <=> 2-C-Methyl-D-erythritol 2,4-cyclodiphosphate + CMP (R05637, EC 4.6.1.12). Catalysed by 2-C-methyl-D-erythritol 2,4-cyclodiphosphate synthase: D7D81_19300.
6) 2-C-Methyl-D-erythritol 2,4-cyclodiphosphate => 1-Hydroxy-2-methyl-2-butenyl 4-diphosphate. 2-C-Methyl-D-erythritol 2,4-cyclodiphosphate + 2 Reduced ferredoxin <=> 1-Hydroxy-2-methyl-2-butenyl 4-diphosphate + H2O + 2 Oxidized ferredoxin (R08689, EC 1.17.7.1). Catalysed by (E)-4-hydroxy-3-methylbut-2-enyl-diphosphate synthase: D7D81_13650. Alternatively: 1-Hydroxy-2-methyl-2-butenyl 4-diphosphate + H2O + Oxidized flavodoxin <=> 2-C-Methyl-D-erythritol 2,4-cyclodiphosphate + Reduced flavodoxin (R10859, EC 1.17.7.3). Catalysed by (E)-4-hydroxy-3-methylbut-2-enyl-diphosphate synthase: D7D81_13650.
7) 1-Hydroxy-2-methyl-2-butenyl 4-diphosphate => Isopentenyl diphosphate. Reaction R05884. No gene is listed for this step.
8) Isopentenyl diphosphate <=> Dimethylallyl diphosphate. Reaction R01123. No gene is listed for this step.

[C10-C20 isoprenoid biosynthesis, bacteria (module M00364, partly present)]
1) Dimethylallyl diphosphate + Isopentenyl diphosphate => Geranyl diphosphate. Dimethylallyl diphosphate + Isopentenyl diphosphate <=> Diphosphate + Geranyl diphosphate (R01658, EC 2.5.1.1). Catalysed by geranylgeranyl diphosphate synthase, type II: D7D81_14190.
2) Geranyl diphosphate + Isopentenyl diphosphate => trans,trans-Farnesyl diphosphate. Geranyl diphosphate + Isopentenyl diphosphate <=> Diphosphate + trans,trans-Farnesyl diphosphate (R02003, EC 2.5.1.10). Catalysed by geranylgeranyl diphosphate synthase, type II: D7D81_14190.
3) trans,trans-Farnesyl diphosphate + Isopentenyl diphosphate => Geranylgeranyl diphosphate. trans,trans-Farnesyl diphosphate + Isopentenyl diphosphate <=> Diphosphate + Geranylgeranyl diphosphate (R02061, EC 2.5.1.29). Catalysed by geranylgeranyl diphosphate synthase, type II: D7D81_14190.

[Further reactions]
* Acetyl-CoA <=> Acetoacetyl-CoA. 2 Acetyl-CoA <=> CoA + Acetoacetyl-CoA (R00238, EC 2.3.1.9). Catalysed by acetyl-CoA C-acetyltransferase: D7D81_07365, D7D81_18075.
* trans,trans-Farnesyl diphosphate => di-trans,poly-cis-Undecaprenyl diphosphate. trans,trans-Farnesyl diphosphate + 8 Isopentenyl diphosphate <=> di-trans,poly-cis-Undecaprenyl diphosphate + 8 Diphosphate (R06447, EC 2.5.1.31). Catalysed by undecaprenyl diphosphate synthase: uppS (D7D81_05905), D7D81_13675.

[Other genes on the map]
* D7D81_12500: bifunctional 4-hydroxy-3-methylbut-2-enyl diphosphate reductase/30S ribosomal protein S1 [K02945]
